Organism: Prolemur simus. Proteins placed by automatic annotation (unreviewed entries).

Sub-pathway: creatine from L-arginine and glycine
Step 1 of 2: glycine amidinotransferase (EC 2.1.4.1). Genes: GATM (A0A8C9ABF5)
  L-arginine + glycine = guanidinoacetate + L-ornithine [RHEA:13201]
  4-aminobutanoate + L-arginine = 4-guanidinobutanoate + L-ornithine [RHEA:75939]
  beta-alanine + L-arginine = 3-guanidinopropanoate + L-ornithine [RHEA:75943]
  taurine + L-arginine = taurocyamine + L-ornithine [RHEA:75947]
Step 2 of 2: guanidinoacetate N-methyltransferase (EC 2.1.1.2). Genes: ENSPSMG00000008216.1 (A0A8C8YZZ0)
  guanidinoacetate + S-adenosyl-L-methionine = creatine + S-adenosyl-L-homocysteine + H(+) [RHEA:10656]

Pathway: creatine biosynthesis (amine and polyamine biosynthesis) in Prolemur simus.
